Pathway: Glutathione metabolism - Shewanella khirikhana
KEGG pathway skh00480
Organism: Shewanella khirikhana (Prokaryotes > Bacteria > other Gammaproteobacteria > Shewanella)
Genes are placed on KEGG's reference pathway by orthology. The organism may not use every step.
Class: Metabolism > Metabolism of other amino acids

## Reactions
  5-Oxoproline => L-Glutamate. ATP + 5-Oxoproline + 2 H2O <=> ADP + Orthophosphate + L-Glutamate (R00251, EC 3.5.2.9). Catalysed by 5-oxoprolinase (ATP-hydrolysing) subunit A: STH12_03673; 5-oxoprolinase (ATP-hydrolysing) subunit B: kipI (STH12_03675); 5-oxoprolinase (ATP-hydrolysing) subunit C: kipA (STH12_03674).
  Glutathione => Cys-Gly + L-Glutamate. Glutathione + H2O <=> Cys-Gly + L-Glutamate (R00494, EC 3.4.19.13). Catalysed by gamma-glutamyltranspeptidase / glutathione hydrolase: ywrD (STH12_00200), ggt (STH12_01220).
  Glutathione + L-Amino acid => (5-L-Glutamyl)-L-amino acid + Cys-Gly. Glutathione + L-Amino acid <=> Cys-Gly + (5-L-Glutamyl)-L-amino acid (R01262, EC 2.3.2.2). Catalysed by gamma-glutamyltranspeptidase / glutathione hydrolase: ywrD, ggt.
  R-S-Glutathione => R-S-Cysteinylglycine + L-Glutamate. R-S-Glutathione + H2O <=> R-S-Cysteinylglycine + L-Glutamate (R03916, EC 2.3.2.2). Catalysed by gamma-glutamyltranspeptidase / glutathione hydrolase: ywrD, ggt.

## Modules complete in this genome
  Glutathione biosynthesis, glutamate => glutathione (M00118)
